Proline biosynthesis in Parageobacillus thermoglucosidasius NCIMB 11955

Genome GCF_001700985.1 (Bacilli); 3 of 4 orthologous groups present.

- ProB, Glutamate 5-kinase (COG0263; EC 2.7.2.11): BCV53_RS15080 (WP_003249774.1, 373 aa)
  L-glutamate + ATP = L-glutamyl 5-phosphate + ADP
- ProA, Gamma-glutamyl phosphate reductase (COG0014; EC 1.2.1.41): BCV53_RS15085 (WP_042383865.1, 413 aa)
  L-glutamate 5-semialdehyde + phosphate + NADP(+) = L-glutamyl 5-phosphate + NADPH + H(+)
- ProC, Pyrroline-5-carboxylate reductase (COG0345; EC 1.5.1.2): BCV53_RS16240 (WP_003249353.1, 285 aa), BCV53_RS17110 (WP_003249019.1, 273 aa)
  (1) L-proline + NAD(+) = (S)-1-pyrroline-5-carboxylate + NADH + 2 H(+). (2) L-proline + NADP(+) = (S)-1-pyrroline-5-carboxylate + NADPH + 2 H(+)
Not found in this genome: OCDMu (COG2423)
